Phosphatidylethanolamine biosynthesis in Cladophialophora psammophila CBS 110553

Class: Phospholipid metabolism. Proteins placed by automatic annotation (unreviewed entries).

Sub-pathway: phosphatidylethanolamine from CDP-diacylglycerol
Step 1 of 2: CDP-diacylglycerol--serine O-phosphatidyltransferase (EC 2.7.8.8). Genes: A1O5_09680 (W9X9B3)
  a CDP-1,2-diacyl-sn-glycerol + L-serine = a 1,2-diacyl-sn-glycero-3-phospho-L-serine + CMP + H(+) [RHEA:16913]
Step 2 of 2: phosphatidylserine decarboxylase (EC 4.1.1.65). Genes: PSD1 (A1O5_08335, W9WK56), PSD2 (A1O5_00183, W9XFE5)
  a 1,2-diacyl-sn-glycero-3-phospho-L-serine + H(+) = a 1,2-diacyl-sn-glycero-3-phosphoethanolamine + CO2 [RHEA:20828]

Not placed at a step:
Other members. Genes: A1O5_08840 (W9WT64), A1O5_07622 (W9WY43)
